# Aminoacyl-tRNA biosynthesis - Corynebacterium lujinxingii
KEGG pathway cluj00970
Organism: Corynebacterium lujinxingii (Prokaryotes > Bacteria > Actinomycetota > Corynebacterium)
The steps and any description are KEGG's general ones. This genome's genes are matched to them by orthology.
Class: Genetic Information Processing > Translation

Reactions:
* L-Tyrosine => L-Tyrosyl-tRNA(Tyr). ATP + L-Tyrosine + tRNA(Tyr) <=> AMP + Diphosphate + L-Tyrosyl-tRNA(Tyr) (R02918, EC 6.1.1.1). Catalysed by tyrosyl-tRNA synthetase: IAU68_05600.
* L-Alanine => L-Alanyl-tRNA. ATP + L-Alanine + tRNA(Ala) <=> AMP + Diphosphate + L-Alanyl-tRNA (R03038, EC 6.1.1.7). Catalysed by alanyl-tRNA synthetase: alaS (IAU68_06445).
* L-Arginine => L-Arginyl-tRNA(Arg). ATP + L-Arginine + tRNA(Arg) <=> AMP + Diphosphate + L-Arginyl-tRNA(Arg) (R03646, EC 6.1.1.19). Catalysed by arginyl-tRNA synthetase: IAU68_04850.
* L-Asparaginyl-tRNA(Asn) => L-Aspartyl-tRNA(Asn). L-Asparaginyl-tRNA(Asn) + L-Glutamate + Orthophosphate + ADP <=> L-Aspartyl-tRNA(Asn) + L-Glutamine + ATP + H2O (R04212, EC 6.3.5.6). Catalysed by aspartyl-tRNA(Asn)/glutamyl-tRNA(Gln) amidotransferase subunit A: gatA (IAU68_05070); aspartyl-tRNA(Asn)/glutamyl-tRNA(Gln) amidotransferase subunit B: gatB (IAU68_05105); aspartyl-tRNA(Asn)/glutamyl-tRNA(Gln) amidotransferase subunit C: gatC (IAU68_05065).
* L-Cysteine => L-Cysteinyl-tRNA(Cys). ATP + L-Cysteine + tRNA(Cys) <=> AMP + Diphosphate + L-Cysteinyl-tRNA(Cys) (R03650, EC 6.1.1.16). Catalysed by cysteinyl-tRNA synthetase: IAU68_09780.
* Glutaminyl-tRNA => L-Glutamyl-tRNA(Gln). Glutaminyl-tRNA + L-Glutamate + Orthophosphate + ADP <=> L-Glutamyl-tRNA(Gln) + L-Glutamine + ATP + H2O (R03905, EC 6.3.5.7). Catalysed by aspartyl-tRNA(Asn)/glutamyl-tRNA(Gln) amidotransferase subunit A: gatA; aspartyl-tRNA(Asn)/glutamyl-tRNA(Gln) amidotransferase subunit B: gatB; aspartyl-tRNA(Asn)/glutamyl-tRNA(Gln) amidotransferase subunit C: gatC.
* Glycine => Glycyl-tRNA(Gly). ATP + Glycine + tRNA(Gly) <=> AMP + Diphosphate + Glycyl-tRNA(Gly) (R03654, EC 6.1.1.14). Catalysed by glycyl-tRNA synthetase: IAU68_08670.
* L-Histidine => L-Histidyl-tRNA(His). ATP + L-Histidine + tRNA(His) <=> AMP + Diphosphate + L-Histidyl-tRNA(His) (R03655, EC 6.1.1.21). Catalysed by histidyl-tRNA synthetase: IAU68_06480.
* L-Isoleucine => L-Isoleucyl-tRNA(Ile). ATP + L-Isoleucine + tRNA(Ile) <=> AMP + Diphosphate + L-Isoleucyl-tRNA(Ile) (R03656, EC 6.1.1.5). Catalysed by isoleucyl-tRNA synthetase: IAU68_07905.
* L-Leucine => L-Leucyl-tRNA. ATP + L-Leucine + tRNA(Leu) <=> AMP + Diphosphate + L-Leucyl-tRNA (R03657, EC 6.1.1.4). Catalysed by leucyl-tRNA synthetase: IAU68_11145.
* L-Lysine => L-Lysyl-tRNA. ATP + L-Lysine + tRNA(Lys) <=> AMP + Diphosphate + L-Lysyl-tRNA (R03658, EC 6.1.1.6). Catalysed by lysyl-tRNA synthetase, class II: lysS (IAU68_09900).
* L-Methionine => L-Methionyl-tRNA. ATP + L-Methionine + tRNA(Met) <=> AMP + Diphosphate + L-Methionyl-tRNA (R03659, EC 6.1.1.10). Catalysed by methionyl-tRNA synthetase: IAU68_03270.
* L-Methionyl-tRNA + 10-Formyltetrahydrofolate <=> Tetrahydrofolate + N-Formylmethionyl-tRNA (R03940, EC 2.1.2.9). Catalysed by methionyl-tRNA formyltransferase: IAU68_06285.
* L-Phenylalanine => L-Phenylalanyl-tRNA(Phe). ATP + L-Phenylalanine + tRNA(Phe) <=> AMP + Diphosphate + L-Phenylalanyl-tRNA(Phe) (R03660, EC 6.1.1.20). Catalysed by phenylalanyl-tRNA synthetase alpha chain: pheS (IAU68_05565); phenylalanyl-tRNA synthetase beta chain: IAU68_05570.
* L-Proline => L-Prolyl-tRNA(Pro). ATP + L-Proline + tRNA(Pro) <=> AMP + Diphosphate + L-Prolyl-tRNA(Pro) (R03661, EC 6.1.1.15). Catalysed by prolyl-tRNA synthetase: IAU68_07410.
* L-Serine => L-Seryl-tRNA(Ser). ATP + L-Serine + tRNA(Ser) <=> AMP + Diphosphate + L-Seryl-tRNA(Ser) (R03662, EC 6.1.1.11). Catalysed by seryl-tRNA synthetase: serS (IAU68_10745).
* L-Threonine => L-Threonyl-tRNA(Thr). ATP + L-Threonine + tRNA(Thr) <=> AMP + Diphosphate + L-Threonyl-tRNA(Thr) (R03663, EC 6.1.1.3). Catalysed by threonyl-tRNA synthetase: IAU68_06575.
* L-Tryptophan => L-Tryptophanyl-tRNA(Trp). ATP + L-Tryptophan + tRNA(Trp) <=> AMP + Diphosphate + L-Tryptophanyl-tRNA(Trp) (R03664, EC 6.1.1.2). Catalysed by tryptophanyl-tRNA synthetase: trpS (IAU68_02180).
* L-Valine => L-Valyl-tRNA(Val). ATP + L-Valine + tRNA(Val) <=> AMP + Diphosphate + L-Valyl-tRNA(Val) (R03665, EC 6.1.1.9). Catalysed by valyl-tRNA synthetase: IAU68_08995.
* L-Aspartate => L-Aspartyl-tRNA(Asp). tRNA(Asp) + L-Aspartate + ATP <=> L-Aspartyl-tRNA(Asp) + Diphosphate + AMP (R05577, EC 6.1.1.12). Catalysed by aspartyl-tRNA synthetase: aspS (IAU68_06460).
* L-Glutamate => L-Glutamyl-tRNA(Glu). tRNA(Glu) + L-Glutamate + ATP <=> L-Glutamyl-tRNA(Glu) + Diphosphate + AMP (R05578, EC 6.1.1.17). Catalysed by glutamyl-tRNA synthetase: gluQRS (IAU68_00575), IAU68_05215.
* L-Serine => L-Seryl-tRNA(Sec). ATP + L-Serine + tRNA(Sec) <=> AMP + Diphosphate + L-Seryl-tRNA(Sec) (R08218, EC 6.1.1.11). Catalysed by seryl-tRNA synthetase: serS.

Other genes on the map:
* IAU68_09415: tRNA-Ala [K14218]
* IAU68_09420: tRNA-Ala [K14218]
* IAU68_00085: tRNA-Ala [K14218]
* IAU68_03230: tRNA-Ala [K14218]
* IAU68_04825: tRNA-Arg [K14219]
* IAU68_00515: tRNA-Arg [K14219]
* IAU68_00500: tRNA-Arg [K14219]
* IAU68_09165: tRNA-Arg [K14219]
* IAU68_03025: tRNA-Arg [K14219]
* IAU68_08450: tRNA-Asn [K14220]
* IAU68_09530: tRNA-Asp [K14221]
* IAU68_09525: tRNA-Asp [K14221]
* IAU68_06615: tRNA-Cys [K14222]
* IAU68_05220: tRNA-Gln [K14223]
* IAU68_09535: tRNA-Glu [K14224]
* IAU68_05230: tRNA-Glu [K14224]
* IAU68_05225: tRNA-Glu [K14224]
* IAU68_06625: tRNA-Gly [K14225]
* IAU68_10495: tRNA-Gly [K14225]
* IAU68_06610: tRNA-Gly [K14225]
* IAU68_06600: tRNA-Gly [K14225]
* IAU68_09045: tRNA-Gly [K14225]
* IAU68_09195: tRNA-His [K14226]
* IAU68_00080: tRNA-Ile [K14227]
* IAU68_09280: tRNA-Leu [K14228]
* IAU68_00205: tRNA-Leu [K14228]
* IAU68_06025: tRNA-Leu [K14228]
* IAU68_03910: tRNA-Leu [K14228]
* IAU68_05440: tRNA-Leu [K14228]
* IAU68_09245: tRNA-Lys [K14229]
* IAU68_09555: tRNA-Lys [K14229]
* IAU68_02585: tRNA-Met [K14230]
* IAU68_08545: tRNA-Ile [K14230]
* IAU68_01510: tRNA-Met [K14230]
* IAU68_09520: tRNA-Phe [K14231]
* IAU68_00775: tRNA-Pro [K14232]
* IAU68_05735: tRNA-Pro [K14232]
* IAU68_09040: tRNA-Pro [K14232]
* IAU68_00495: tRNA-Ser [K14233]
* IAU68_00555: tRNA-Ser [K14233]
* IAU68_00485: tRNA-Ser [K14233]
* IAU68_00615: tRNA-Ser [K14233]
* IAU68_01505: tRNA-Thr [K14234]
* IAU68_00920: tRNA-Thr [K14234]
* IAU68_09740: tRNA-Thr [K14234]
* IAU68_01515: tRNA-Trp [K14235]
* IAU68_01500: tRNA-Tyr [K14236]
* IAU68_06605: tRNA-Val [K14237]
* IAU68_06620: tRNA-Val [K14237]
* IAU68_06595: tRNA-Val [K14237]
* IAU68_08325: tRNA-Val [K14237]
